A KEGG organism pathway
Organism: Erwinia sp. E602 (Prokaryotes > Bacteria > Enterobacteria > Erwinia)
Derived from the reference map by orthology, which does not show that the pathway is active here.

[Reaction sequence 1]
1. 3-Phospho-D-glycerate => 3-Phosphonooxypyruvate. 3-Phospho-D-glycerate + NAD+ <=> 3-Phosphonooxypyruvate + NADH + H+ (R01513, EC 1.1.1.95). Catalysed by D-3-phosphoglycerate dehydrogenase / 2-oxoglutarate reductase: serA (GKQ23_05280), GKQ23_07440.
2. 3-Phosphonooxypyruvate => O-Phospho-L-serine. O-Phospho-L-serine + 2-Oxoglutarate <=> 3-Phosphonooxypyruvate + L-Glutamate (R04173, EC 2.6.1.52). Catalysed by phosphoserine aminotransferase: serC (GKQ23_16290).
3. O-Phospho-L-serine => L-Serine. O-Phospho-L-serine + H2O <=> L-Serine + Orthophosphate (R00582, EC 3.1.3.3). Catalysed by phosphoserine phosphatase: GKQ23_20385.

[Reaction sequence 2 (genes listed for only part of it)]
1. Glycine => L-Serine. 5,10-Methylenetetrahydrofolate + Glycine + H2O <=> Tetrahydrofolate + L-Serine (R00945, EC 2.1.2.1). Catalysed by glycine hydroxymethyltransferase: GKQ23_06910.
2. L-Serine => Hydroxypyruvate. Reaction R00588. No gene is listed for this step.
3. Hydroxypyruvate => D-Glycerate. Reaction R01388. No gene is listed for this step.
4. D-Glycerate => 2-Phospho-D-glycerate. D-Glycerate + ATP <=> 2-Phospho-D-glycerate + ADP (R08572, EC 2.7.1.165). Catalysed by glycerate 2-kinase: GKQ23_00385, GKQ23_21445.
5. 2-Phospho-D-glycerate <=> Phosphoenolpyruvate. 2-Phospho-D-glycerate <=> Phosphoenolpyruvate + H2O (R00658, EC 4.2.1.11). Catalysed by enolase 1/2/3: GKQ23_05750.
6. Phosphoenolpyruvate => Oxaloacetate. Orthophosphate + Oxaloacetate <=> H2O + Phosphoenolpyruvate + CO2 (R00345, EC 4.1.1.31). Catalysed by phosphoenolpyruvate carboxylase: GKQ23_22750.
7. Oxaloacetate => (S)-Malate. (S)-Malate + NAD+ <=> Oxaloacetate + NADH + H+ (R00342, EC 1.1.1.37). Catalysed by malate dehydrogenase: mdh (GKQ23_03595).
8. (S)-Malate => L-Malyl-CoA. Reaction R01256. No gene is listed for this step.
9. L-Malyl-CoA => Glyoxylate. Reaction R00473. No gene is listed for this step.
10. Glyoxylate => Glycine. Reaction R00588. No gene is listed for this step.

[Reaction sequence 3 (genes listed for only part of it)]
1. Formaldehyde => Glycerone. Reaction R01440. No gene is listed for this step.
2. Glycerone => Glycerone phosphate. Reaction R01011. No gene is listed for this step.
3. Glycerone phosphate <=> D-Fructose 1,6-bisphosphate. D-Fructose 1,6-bisphosphate <=> Glycerone phosphate + D-Glyceraldehyde 3-phosphate (R01068, EC 4.1.2.13). Catalysed by fructose-bisphosphate aldolase, class II: fbaA (GKQ23_05250).
4. D-Fructose 1,6-bisphosphate => D-Fructose 6-phosphate. D-Fructose 1,6-bisphosphate + H2O <=> D-Fructose 6-phosphate + Orthophosphate (R00762, EC 3.1.3.11). Catalysed by fructose-1,6-bisphosphatase II: glpX (GKQ23_22830); fructose-1,6-bisphosphatase I: GKQ23_20990.

[Further reactions]
* Acetate <=> Acetyl phosphate. ATP + Acetate <=> ADP + Acetyl phosphate (R00315, EC 2.7.2.1). Catalysed by acetate kinase: GKQ23_08240.
* Acetyl phosphate <=> Acetyl-CoA. Acetyl-CoA + Orthophosphate <=> CoA + Acetyl phosphate (R00230, EC 2.3.1.8). Catalysed by phosphate acetyltransferase: GKQ23_08235.
* Acetate <=> Acetyl-CoA. ATP + Acetate + CoA <=> AMP + Diphosphate + Acetyl-CoA (R00235, EC 6.2.1.1). Catalysed by acetyl-CoA synthetase: acs (GKQ23_21670).
* (2R)-3-Sulfolactate => 3-Sulfopyruvate. (2R)-3-Sulfolactate + NAD+ <=> 3-Sulfopyruvate + NADH + H+ (R07136, EC 1.1.1.37). Catalysed by malate dehydrogenase: mdh.
* D-Fructose 6-phosphate => D-Fructose 1,6-bisphosphate. ATP + D-Fructose 6-phosphate <=> ADP + D-Fructose 1,6-bisphosphate (R00756, EC 2.7.1.11). Catalysed by 6-phosphofructokinase 1: GKQ23_21405, pfkA (GKQ23_22925).
* L-Serine => 5,10-Methylenetetrahydromethanopterin. L-Serine + 5,6,7,8-Tetrahydromethanopterin <=> 5,10-Methylenetetrahydromethanopterin + Glycine + H2O (R09099, EC 2.1.2.1). Catalysed by glycine hydroxymethyltransferase: GKQ23_06910.
* 2-Phospho-D-glycerate <=> 3-Phospho-D-glycerate (R01518, EC 5.4.2.11). Catalysed by 2,3-bisphosphoglycerate-dependent phosphoglycerate mutase: gpmA (GKQ23_17185); 2,3-bisphosphoglycerate-dependent phosphoglycerate mutase: gpmB (GKQ23_20315).
* Pyruvate => Phosphoenolpyruvate. ATP + Pyruvate + H2O <=> AMP + Phosphoenolpyruvate + Orthophosphate (R00199, EC 2.7.9.2). Catalysed by pyruvate, water dikinase: ppsA (GKQ23_11140).
* S-(Hydroxymethyl)glutathione => S-Formylglutathione. S-(Hydroxymethyl)glutathione + NAD+ <=> S-Formylglutathione + NADH + H+ (R06983, EC 1.1.1.284). Catalysed by S-(hydroxymethyl)glutathione dehydrogenase / alcohol dehydrogenase: GKQ23_08775.
* S-Formylglutathione => Formate. S-Formylglutathione + H2O <=> Formate + Glutathione (R00527, EC 3.1.2.12). Catalysed by S-formylglutathione hydrolase: fghA (GKQ23_08770).

Name of this pathway: Methane metabolism - Erwinia sp. E602
KEGG pathway erwe00680
Class: Metabolism > Energy metabolism

[Modules complete in this genome]
* Serine biosynthesis, glycerate-3P => serine (M00020)
